# A6HH55
Organism: Rattus norvegicus (translated from human by orthology)
Evidence: text mining, prediction, high-throughput screens or automatic expansion of pathway diagrams; not curated as such by hand
Identifier: A6HH55

Text-mined or predicted regulation:
1. Transcription factors without a cited paper, each regulates transcription of A6HH55: A6K7B1, Foxa1, Hnf4a, Hnf4g [ENCODE-proximal]